Heme O biosynthesis in Corynebacterium anserum

Class: Porphyrin-containing compound metabolism. Proteins placed by automatic annotation (unreviewed entries).

Sub-pathway: heme O from protoheme
Step 1 of 1: heme o synthase (EC 2.5.1.141). Genes: ctaB (GP473_04505, A0A7G7YNF5)
  heme b + (2E,6E)-farnesyl diphosphate + H2O = Fe(II)-heme o + diphosphate [RHEA:28070]
